Glyma.U027500 targets
Glycine max, PlantRegMap

Method: promoter motif matches that lie in conserved elements or pass the FunTFBS conservation filter

Targets with a functional binding site (FunTFBS) (27):
Glyma.01G123900, Glyma.01G229600, Glyma.03G232300, Glyma.04G206000, Glyma.05G083300, Glyma.06G251200, Glyma.06G289900, Glyma.06G290300, Glyma.06G294500, Glyma.07G034700, Glyma.07G132200, Glyma.10G013600, Glyma.11G012400, Glyma.11G161200, Glyma.11G199700, Glyma.11G247400, Glyma.12G111200, Glyma.12G117100, Glyma.12G203600, Glyma.13G089100, Glyma.13G239300, Glyma.13G298100, Glyma.14G173000, Glyma.17G123400, Glyma.18G174800,
Glyma.18G181100, Glyma.18G228000

Targets with a motif in a conserved element (115):
Glyma.01G030500, Glyma.01G031300, Glyma.01G167800, Glyma.01G174000, Glyma.02G008700, Glyma.02G094700, Glyma.02G104200, Glyma.02G106700, Glyma.02G146600, Glyma.02G197900, Glyma.02G243000, Glyma.03G063600, Glyma.03G196400, Glyma.03G204700, Glyma.03G250200, Glyma.04G007200, Glyma.04G007900, Glyma.04G074900, Glyma.04G194800, Glyma.05G026200, Glyma.05G100200, Glyma.05G147400, Glyma.06G022400, Glyma.06G026700, Glyma.06G138200,
Glyma.06G198300, Glyma.06G255100, Glyma.06G269900, Glyma.07G022500, Glyma.07G028900, Glyma.07G127400, Glyma.07G147000, Glyma.08G104400, Glyma.08G141300, Glyma.08G174300, Glyma.08G215800, Glyma.08G219300, Glyma.08G243500, Glyma.08G358700, Glyma.09G005600, Glyma.09G008200, Glyma.09G016600, Glyma.09G059000, Glyma.09G109500, Glyma.09G212000, Glyma.10G027000, Glyma.10G054800, Glyma.10G058600, Glyma.10G161000, Glyma.10G182800,
Glyma.10G183100, Glyma.10G231900, Glyma.10G246500, Glyma.10G280700, Glyma.10G290600, Glyma.11G042300, Glyma.11G065500, Glyma.11G080100, Glyma.11G092600, Glyma.11G102700, Glyma.11G137000, Glyma.11G184400, Glyma.11G211900, Glyma.11G246400, Glyma.11G255400, Glyma.12G011000, Glyma.12G018900, Glyma.12G155200, Glyma.12G184100, Glyma.12G187500, Glyma.13G164900, Glyma.13G281600, Glyma.13G311900, Glyma.13G351500, Glyma.13G351900,
Glyma.13G371500, Glyma.14G006100, Glyma.14G064000, Glyma.14G085700, Glyma.15G012800, Glyma.15G104400, Glyma.15G110200, Glyma.15G192100, Glyma.15G238500, Glyma.15G239600, Glyma.15G239700, Glyma.15G273700, Glyma.16G009200, Glyma.16G109400, Glyma.17G049500, Glyma.17G096800, Glyma.17G106200, Glyma.18G010800, Glyma.18G031700, Glyma.18G111900, Glyma.18G284400, Glyma.18G296900, Glyma.19G036500, Glyma.19G046900, Glyma.19G053800,
Glyma.19G142000, Glyma.19G247800, Glyma.20G016400, Glyma.20G016500, Glyma.20G056600, Glyma.20G098600, Glyma.20G106900, Glyma.20G162200, Glyma.20G165800, Glyma.20G207200, Glyma.20G223800, Glyma.20G235300, Glyma.20G236900, Glyma.U017800, Glyma.U033900
